Tyrosine metabolism - Bidens hawaiensis
KEGG pathway bhw00350
Organism: Bidens hawaiensis (Eukaryotes > Plants > Eudicots > Daisy family)
The steps and any description are KEGG's general ones. This genome's genes are matched to them by orthology.
Only part of this genome's gene assignments is listed here.
Class: Metabolism > Amino acid metabolism

## Tyrosine degradation, tyrosine => homogentisate (module M00044, partly present)
Step 1: L-Tyrosine <=> 3-(4-Hydroxyphenyl)pyruvate. L-Tyrosine + 2-Oxoglutarate <=> 3-(4-Hydroxyphenyl)pyruvate + L-Glutamate (R00734, EC 2.6.1.1). Catalysed by aspartate aminotransferase, chloroplastic: 143542598.
Step 2: 3-(4-Hydroxyphenyl)pyruvate => Homogentisate. Reaction R02521.
Step 3: Homogentisate => 4-Maleylacetoacetate. Homogentisate + Oxygen <=> 4-Maleylacetoacetate (R02519, EC 1.13.11.5). Catalysed by homogentisate 1,2-dioxygenase: 143553934.
Step 4: 4-Maleylacetoacetate <=> 4-Fumarylacetoacetate (R03181, EC 5.2.1.2). Catalysed by maleylacetoacetate isomerase: 143537560, 143567812, 143570020, 143571143, 143597240, 143597241, 143621374, 143631932, 143631933.
Step 5: 4-Fumarylacetoacetate => Acetoacetate + Fumarate. Acetoacetate + Fumarate <=> 4-Fumarylacetoacetate + H2O (R01364, EC 3.7.1.2). Catalysed by fumarylacetoacetase: 143624159.

## Further reactions
3,4-Dihydroxy-L-phenylalanine => Dopamine. 3,4-Dihydroxy-L-phenylalanine <=> Dopamine + CO2 (R02080, EC 4.1.1.28). Catalysed by aromatic-L-amino-acid/L-tryptophan decarboxylase: 143600992.
L-Tyrosine => Tyramine. L-Tyrosine <=> Tyramine + CO2 (R00736, EC 4.1.1.28). Catalysed by aromatic-L-amino-acid/L-tryptophan decarboxylase: 143600992.
Tyramine => 4-Hydroxyphenylacetaldehyde. Tyramine + H2O + Oxygen <=> 4-Hydroxyphenylacetaldehyde + Ammonia + Hydrogen peroxide (R02382, EC 1.4.3.21). Catalysed by primary-amine oxidase: 143595059.
Dopamine => 3,4-Dihydroxyphenylacetaldehyde. Dopamine + H2O + Oxygen <=> 3,4-Dihydroxyphenylacetaldehyde + Ammonia + Hydrogen peroxide (R04300, EC 1.4.3.21). Catalysed by primary-amine oxidase: 143595059.
3,4-Dihydroxyphenylethyleneglycol <=> 3,4-Dihydroxymandelaldehyde. 3,4-Dihydroxyphenylethyleneglycol + NAD+ <=> 3,4-Dihydroxymandelaldehyde + NADH + H+ (R04880, EC 1.1.1.1). Catalysed by alcohol dehydrogenase: 143540636, 143619266; alcohol dehydrogenase class-P: 143532595, 143555694.
